Organism: Lotus japonicus
Source: MapMan bin assignment (MapMan store resource 543)

Genes assigned to this bin (1):
- lotjagi1g1v0726300

MapMan bin: Cell division > DNA replication > elongation > DNA polymerase delta complex > component POLD2
Identifier: 13.1.3.2.2
Parent bin: Cell division > DNA replication > elongation > DNA polymerase delta complex
